MapMan bin: Protein homeostasis > ubiquitin-proteasome system > 26S proteasome > 20S core particle > alpha-type components > component alpha type-1
Species: Sorghum bicolor
Database: MapMan bin assignment (PLAZA 5.0)
Identifier: 19.2.5.1.1.1
Parent bin: Protein homeostasis > ubiquitin-proteasome system > 26S proteasome > 20S core particle > alpha-type components

Genes assigned to this bin (2):
- LOC8060677 (proteasome subunit alpha type-6)
- LOC8082013 (proteasome subunit alpha type-6)
